A KEGG organism pathway
Organism: Micrococcus lylae (Prokaryotes > Bacteria > Actinomycetota > Micrococcus)
The steps and any description are KEGG's general ones. This genome's genes are matched to them by orthology.
Only part of this genome's gene assignments is listed here.

## Reactions
  Phenol => Catechol. Phenol + Oxygen + NADPH + H+ <=> Catechol + NADP+ + H2O (R00815, EC 1.14.13.7). Catalysed by phenol 2-monooxygenase (NADPH): CJ228_007665.
  Crotonoyl-CoA => (S)-3-Hydroxybutanoyl-CoA. (S)-3-Hydroxybutanoyl-CoA <=> Crotonoyl-CoA + H2O (R03026, EC 4.2.1.17). Catalysed by enoyl-CoA hydratase: CJ228_011680.
  Benzamide => Benzoate. Benzamide + H2O <=> Benzoate + Ammonia (R05590, EC 3.5.1.4). Catalysed by amidase: CJ228_009820.

Name of this pathway: Aminobenzoate degradation - Micrococcus lylae
KEGG pathway mly00627
Class: Metabolism > Xenobiotics biodegradation and metabolism
